Pyridoxine 5'-phosphate biosynthesis in Shimia thalassica

Class: Cofactor biosynthesis. Proteins placed by automatic annotation (unreviewed entries).

Sub-pathway: pyridoxine 5'-phosphate from D-erythrose 4-phosphate
Step 4 of 5: 4-hydroxythreonine-4-phosphate dehydrogenase (EC 1.1.1.262). Genes: pdxA (PH7735_01864, A0A0P1I7K8)
  4-(phosphooxy)-L-threonine + NAD(+) = 3-amino-2-oxopropyl phosphate + CO2 + NADH [RHEA:32275]
Step 5 of 5: pyridoxine 5'-phosphate synthase (EC 2.6.99.2). Genes: pdxJ (PH7735_00208, A0A0P1ILF7)
  3-amino-2-oxopropyl phosphate + 1-deoxy-D-xylulose 5-phosphate = pyridoxine 5'-phosphate + phosphate + 2 H2O + H(+) [RHEA:15265]
